Biosynthesis of unsaturated fatty acids - Erythrobacter sp. THAF29
KEGG pathway erf01040
Organism: Erythrobacter sp. THAF29 (Prokaryotes > Bacteria > Alphaproteobacteria > Erythrobacter)
Genes are placed on KEGG's reference pathway by orthology. The organism may not use every step.
Class: Metabolism > Lipid metabolism

Reactions
  Palmitoyl-CoA => Hexadecanoic acid. Palmitoyl-CoA + H2O <=> CoA + Hexadecanoic acid (R01274, EC 3.1.2.2, 3.1.2.20, 3.1.2.-). Catalysed by acyl-CoA thioesterase I: tesA (FIU90_12850); acyl-CoA thioesterase II: tesB (FIU90_06685); acyl-CoA thioesterase: FIU90_10215.
